A KEGG organism pathway
Organism: Lotus japonicus (Eukaryotes > Plants > Eudicots > Pea family)
Genes are placed on KEGG's reference pathway by orthology. The organism may not use every step.

Reaction sequence 1 (genes listed for only part of it):
Step 1: (S)-2,3-Epoxysqualene <=> Cycloartenol (R03200, EC 5.4.99.8). Catalysed by cycloartenol synthase: Lj0g3v0064609.1, Lj2g3v0914430.1, Lj2g3v0914440.1, Lj2g3v0914610.1, Lj5g3v0196770.1, Lj5g3v0196780.1.
Step 2: Cycloartenol => 24-Methylidenecycloartanol. Cycloartenol + S-Adenosyl-L-methionine <=> 24-Methylidenecycloartanol + S-Adenosyl-L-homocysteine (R07481, EC 2.1.1.41). Catalysed by sterol 24-C-methyltransferase: Lj3g3v0825030.1, Lj3g3v0825030.2.
Step 3: 24-Methylidenecycloartanol => 3beta-Hydroxy-4beta,14alpha-dimethyl-9beta,19-cyclo-5alpha-ergost-24(24(1))-en-4alpha-carboxylate. 24-Methylidenecycloartanol + 6 Ferrocytochrome b5 + 3 Oxygen + 6 H+ <=> 3beta-Hydroxy-4beta,14alpha-dimethyl-9beta,19-cyclo-5alpha-ergost-24(24(1))-en-4alpha-carboxylate + 6 Ferricytochrome b5 + 4 H2O (R12377, EC 1.14.18.10). Catalysed by plant 4,4-dimethylsterol C-4alpha-methyl-monooxygenase: Lj4g3v1302690.1.
Step 4: 3beta-Hydroxy-4beta,14alpha-dimethyl-9beta,19-cyclo-5alpha-ergost-24(24(1))-en-4alpha-carboxylate => Cycloeucalenone. 3beta-Hydroxy-4beta,14alpha-dimethyl-9beta,19-cyclo-5alpha-ergost-24(24(1))-en-4alpha-carboxylate + NAD+ <=> Cycloeucalenone + NADH + CO2 + H+ (R12371, EC 1.1.1.418). Catalysed by plant 3beta-hydroxysteroid-4alpha-carboxylate 3-dehydrogenase: Lj2g3v0856600.1, Lj3g3v3325980.1, Lj0g3v0192789.1.
Step 5: Cycloeucalenone => Cycloeucalenol. Reaction R12399. No gene is listed for this step.
Step 6: Cycloeucalenol <=> Obtusifoliol (R03775, EC 5.5.1.9). Catalysed by cycloeucalenol cycloisomerase: Lj6g3v0984700.1.
Step 7: Obtusifoliol => 4alpha-Methyl-5alpha-ergosta-8,14,24(28)-trien-3beta-ol. Obtusifoliol + 3 [Reduced NADPH---hemoprotein reductase] + 3 Oxygen <=> 4alpha-Methyl-5alpha-ergosta-8,14,24(28)-trien-3beta-ol + Formate + 3 [Oxidized NADPH---hemoprotein reductase] + 4 H2O (R05731, EC 1.14.14.154). Catalysed by sterol 14alpha-demethylase: Lj3g3v0512940.1.
Step 8: 4alpha-Methyl-5alpha-ergosta-8,14,24(28)-trien-3beta-ol => 4alpha-Methylfecosterol. 4alpha-Methyl-5alpha-ergosta-8,14,24(28)-trien-3beta-ol + NADPH + H+ <=> 4alpha-Methylfecosterol + NADP+ (R07483, EC 1.3.1.70). Catalysed by Delta14-sterol reductase: Lj5g3v0709800.1, Lj5g3v0709800.2.
Step 9: 4alpha-Methylfecosterol <=> 24-Methylenelophenol (R07484, EC 5.3.3.5). Catalysed by cholestenol Delta-isomerase: Lj0g3v0359339.1.
Step 10: 24-Methylenelophenol => 24-Ethylidenelophenol. S-Adenosyl-L-methionine + 24-Methylenelophenol <=> S-Adenosyl-L-homocysteine + 24-Ethylidenelophenol (R05776, EC 2.1.1.143). Catalysed by 24-methylenesterol C-methyltransferase: Lj1g3v2254700.1, Lj1g3v2254710.1, Lj1g3v2254710.2, Lj1g3v2254710.3.
Step 11: 24-Ethylidenelophenol => 4alpha-Carboxy-stigmasta-7,24(24(1))-dien-3beta-ol. 24-Ethylidenelophenol + 6 Ferrocytochrome b5 + 3 Oxygen + 6 H+ <=> 4alpha-Carboxy-stigmasta-7,24(24(1))-dien-3beta-ol + 6 Ferricytochrome b5 + 4 H2O (R12379, EC 1.14.18.11). Catalysed by plant 4alpha-monomethylsterol monooxygenase: Lj2g3v1375540.1.
Step 12: 4alpha-Carboxy-stigmasta-7,24(24(1))-dien-3beta-ol => Avenastenone. 4alpha-Carboxy-stigmasta-7,24(24(1))-dien-3beta-ol + NAD+ <=> Avenastenone + NADH + CO2 + H+ (R12376, EC 1.1.1.418). Catalysed by plant 3beta-hydroxysteroid-4alpha-carboxylate 3-dehydrogenase: Lj2g3v0856600.1, Lj3g3v3325980.1, Lj0g3v0192789.1.
Step 13: Avenastenone => Delta7-Avenasterol. Reaction R12401. No gene is listed for this step.
Step 14: Delta7-Avenasterol => 5-Dehydroavenasterol. Delta7-Avenasterol + 2 Ferrocytochrome b5 + Oxygen + 2 H+ <=> 5-Dehydroavenasterol + 2 Ferricytochrome b5 + 2 H2O (R07486, EC 1.14.19.20). Catalysed by Delta7-sterol 5-desaturase: Lj0g3v0103419.1.
Step 15: 5-Dehydroavenasterol <=> Isofucosterol (R07487, EC 1.3.1.21). Catalysed by 7-dehydrocholesterol reductase: Lj3g3v2039890.1.
Step 16: Isofucosterol => beta-Sitosterol. Isofucosterol + NADPH + H+ <=> beta-Sitosterol + NADP+ (R07488, EC 1.3.1.-). Catalysed by Delta24-sterol reductase: Lj3g3v3511360.1.
Step 17: From the product of step 9: 24-Methylenelophenol => 3beta-Hydroxyergosta-7,24(24(1))-dien-4alpha-carboxylate. 24-Methylenelophenol + 6 Ferrocytochrome b5 + 3 Oxygen + 6 H+ <=> 3beta-Hydroxyergosta-7,24(24(1))-dien-4alpha-carboxylate + 6 Ferricytochrome b5 + 4 H2O (R12378, EC 1.14.18.11). Catalysed by plant 4alpha-monomethylsterol monooxygenase: Lj2g3v1375540.1.
Step 18: 3beta-Hydroxyergosta-7,24(24(1))-dien-4alpha-carboxylate => Episterone. 3beta-Hydroxyergosta-7,24(24(1))-dien-4alpha-carboxylate + NAD+ <=> Episterone + NADH + CO2 + H+ (R12375, EC 1.1.1.418). Catalysed by plant 3beta-hydroxysteroid-4alpha-carboxylate 3-dehydrogenase: Lj2g3v0856600.1, Lj3g3v3325980.1, Lj0g3v0192789.1.
Step 19: Episterone => Episterol. Reaction R12400. No gene is listed for this step.
Step 20: Episterol => 5-Dehydroepisterol. Episterol + 2 Ferrocytochrome b5 + Oxygen + 2 H+ <=> 5-Dehydroepisterol + 2 Ferricytochrome b5 + 2 H2O (R07491, EC 1.14.19.20). Catalysed by Delta7-sterol 5-desaturase: Lj0g3v0103419.1.
Step 21: 5-Dehydroepisterol <=> 24-Methylenecholesterol (R07492, EC 1.3.1.21). Catalysed by 7-dehydrocholesterol reductase: Lj3g3v2039890.1.
Step 22: 24-Methylenecholesterol => Campesterol. 24-Methylenecholesterol + NADPH + H+ <=> Campesterol + NADP+ (R07493, EC 1.3.1.-). Catalysed by Delta24-sterol reductase: Lj3g3v3511360.1.

Reaction sequence 2 (genes listed for only part of it):
Step 1: trans,trans-Farnesyl diphosphate => Presqualene diphosphate. 2 trans,trans-Farnesyl diphosphate <=> Diphosphate + Presqualene diphosphate (R00702, EC 2.5.1.21). Catalysed by farnesyl-diphosphate farnesyltransferase: Lj3g3v3386550.1, Lj3g3v3386560.1.
Step 2: Presqualene diphosphate => Squalene. Presqualene diphosphate + NADPH + H+ <=> Diphosphate + Squalene + NADP+ (R02872, EC 2.5.1.21). Catalysed by farnesyl-diphosphate farnesyltransferase: Lj3g3v3386550.1, Lj3g3v3386560.1.
Step 3: Squalene => (S)-2,3-Epoxysqualene. Squalene + Oxygen + [Reduced NADPH---hemoprotein reductase] <=> (S)-2,3-Epoxysqualene + [Oxidized NADPH---hemoprotein reductase] + H2O (R02874, EC 1.14.14.17). Catalysed by squalene monooxygenase: Lj0g3v0267429.1, Lj0g3v0267429.2, Lj0g3v0267429.3, Lj6g3v2171780.1, Lj6g3v2171780.2, Lj6g3v2171780.3, Lj0g3v0298799.2, Lj1g3v1779010.1, Lj1g3v1779010.2, Lj0g3v0292939.1, Lj5g3v0347610.1, Lj4g3v0412640.1.
Step 4: (S)-2,3-Epoxysqualene => Lanosterol. Reaction R03199. No gene is listed for this step.
Step 5: Lanosterol => 4,4-Dimethyl-5alpha-cholesta-8,14,24-trien-3beta-ol. Lanosterol + 3 [Reduced NADPH---hemoprotein reductase] + 3 Oxygen <=> 4,4-Dimethyl-5alpha-cholesta-8,14,24-trien-3beta-ol + Formate + 3 [Oxidized NADPH---hemoprotein reductase] + 4 H2O (R05640, EC 1.14.14.154). Catalysed by sterol 14alpha-demethylase: Lj3g3v0512940.1.
Step 6: 4,4-Dimethyl-5alpha-cholesta-8,14,24-trien-3beta-ol => 14-Demethyllanosterol. 14-Demethyllanosterol + NADP+ <=> 4,4-Dimethyl-5alpha-cholesta-8,14,24-trien-3beta-ol + NADPH + H+ (R05639, EC 1.3.1.70). Catalysed by Delta14-sterol reductase: Lj5g3v0709800.1, Lj5g3v0709800.2.
Step 7: 14-Demethyllanosterol => 4alpha-Methylzymosterol-4-carboxylate. Reaction R07509. No gene is listed for this step.
Step 8: 4alpha-Methylzymosterol-4-carboxylate => 3-Keto-4-methylzymosterol. Reaction R07494. No gene is listed for this step.
Step 9: 3-Keto-4-methylzymosterol => 4alpha-Methylzymosterol. Reaction R07495. No gene is listed for this step.
Step 10: 4alpha-Methylzymosterol => 4alpha-Carboxy-5alpha-cholesta-8,24-dien-3beta-ol. Reaction R12403. No gene is listed for this step.
Step 11: 4alpha-Carboxy-5alpha-cholesta-8,24-dien-3beta-ol => Zymosterone. Reaction R12404. No gene is listed for this step.
Step 12: Zymosterone => Zymosterol. Reaction R12405. No gene is listed for this step.
Step 13: Zymosterol <=> 5alpha-Cholest-8-en-3beta-ol. Zymosterol + NADPH + H+ <=> 5alpha-Cholest-8-en-3beta-ol + NADP+ (R07498, EC 1.3.1.72). Catalysed by Delta24-sterol reductase: Lj3g3v3511360.1.
Step 14: 5alpha-Cholest-8-en-3beta-ol => Lathosterol. Lathosterol <=> 5alpha-Cholest-8-en-3beta-ol (R03353, EC 5.3.3.5). Catalysed by cholestenol Delta-isomerase: Lj0g3v0359339.1.
Step 15: Lathosterol => 7-Dehydrocholesterol. Lathosterol + 2 Ferrocytochrome b5 + Oxygen + 2 H+ <=> 7-Dehydrocholesterol + 2 Ferricytochrome b5 + 2 H2O (R07215, EC 1.14.19.20). Catalysed by Delta7-sterol 5-desaturase: Lj0g3v0103419.1.
Step 16: 7-Dehydrocholesterol => Cholesterol. Cholesterol + NAD+ <=> 7-Dehydrocholesterol + NADH + H+ (R01451, EC 1.3.1.21). Catalysed by 7-dehydrocholesterol reductase: Lj3g3v2039890.1. Alternatively: Cholesterol + NADP+ <=> 7-Dehydrocholesterol + NADPH + H+ (R01456, EC 1.3.1.21). Catalysed by 7-dehydrocholesterol reductase: Lj3g3v2039890.1.

Further reactions:
Zymosterol => Fecosterol. S-Adenosyl-L-methionine + Zymosterol <=> S-Adenosyl-L-homocysteine + Fecosterol (R04427, EC 2.1.1.41). Catalysed by sterol 24-C-methyltransferase: Lj3g3v0825030.1, Lj3g3v0825030.2.
Episterol => 5,7,24(28)-Ergostatrienol. Episterol + 2 Ferrocytochrome b5 + Oxygen + 2 H+ <=> 5,7,24(28)-Ergostatrienol + 2 Ferricytochrome b5 + 2 H2O (R07505). Catalysed by Delta7-sterol 5-desaturase: Lj0g3v0103419.1.
24-Methylenecholesterol => 24-epi-Campesterol. 24-Methylenecholesterol + NADPH + H+ <=> 24-epi-Campesterol + NADP+ (R11096, EC 1.3.1.-). Catalysed by Delta24-sterol reductase: Lj3g3v3511360.1.
Lanosterol <=> 24,25-Dihydrolanosterol. Lanosterol + NADPH + H+ <=> 24,25-Dihydrolanosterol + NADP+ (R03689, EC 1.3.1.72). Catalysed by Delta24-sterol reductase: Lj3g3v3511360.1.
Lanosterol => 4,4-Dimethyl-5alpha-cholesta-8,14,24-trien-3beta-ol. Lanosterol + 6 Reduced ferredoxin + 6 H+ + 3 Oxygen <=> 4,4-Dimethyl-5alpha-cholesta-8,14,24-trien-3beta-ol + Formate + 6 Oxidized ferredoxin + 4 H2O (R12323, EC 1.14.15.36). Catalysed by sterol 14alpha-demethylase: Lj3g3v0512940.1.
14-Demethyllanosterol <=> 4,4-Dimethyl-5alpha-cholesta-8-en-3beta-ol. 14-Demethyllanosterol + NADPH + H+ <=> 4,4-Dimethyl-5alpha-cholesta-8-en-3beta-ol + NADP+ (R07499, EC 1.3.1.72). Catalysed by Delta24-sterol reductase: Lj3g3v3511360.1.
Zymosterol <=> 5alpha-Cholesta-7,24-dien-3beta-ol (R04804, EC 5.3.3.5). Catalysed by cholestenol Delta-isomerase: Lj0g3v0359339.1.
7-Dehydrodesmosterol <=> 7-Dehydrocholesterol. 7-Dehydrodesmosterol + NADPH + H+ <=> 7-Dehydrocholesterol + NADP+ (R07507, EC 1.3.1.72). Catalysed by Delta24-sterol reductase: Lj3g3v3511360.1.
Lathosterol <=> 5alpha-Cholesta-7,24-dien-3beta-ol. Lathosterol + NADP+ <=> 5alpha-Cholesta-7,24-dien-3beta-ol + NADPH + H+ (R05703, EC 1.3.1.72). Catalysed by Delta24-sterol reductase: Lj3g3v3511360.1.
Cholesterol <=> Desmosterol. Cholesterol + NADP+ <=> Desmosterol + H+ + NADPH (R01457, EC 1.3.1.72). Catalysed by Delta24-sterol reductase: Lj3g3v3511360.1.
Cholesterol ester => Cholesterol. Cholesterol ester + H2O <=> Cholesterol + Fatty acid (R01462, EC 3.1.1.13). Catalysed by lysosomal acid lipase/cholesteryl ester hydrolase: Lj2g3v2876120.1, Lj0g3v0349529.1, Lj6g3v0204560.1; TAG lipase / steryl ester hydrolase / phospholipase A2 / LPA acyltransferase: Lj1g3v4202350.1, Lj0g3v0247869.1, Lj0g3v0247879.1, Lj5g3v1806990.1.

Name of this pathway: Steroid biosynthesis - Lotus japonicus
KEGG pathway lja00100
Class: Metabolism > Lipid metabolism

Modules complete in this genome:
Phytosterol biosynthesis, squalene 2,3-epoxide => campesterol/sitosterol (M00917)
